# Apoptosis - fly - Epinephelus lanceolatus (giant grouper)
KEGG pathway ely04214
Organism: Epinephelus lanceolatus (giant grouper) (Eukaryotes > Animals > Fishes > other Teleostei)
Projected from a reference pathway through KEGG orthologs, so not all of it need apply to this organism.
Class: Cellular Processes > Cell growth and death

Interactions and regulation (reference wiring, genes placed by orthology)
Key: -> activation, -| inhibition, => induced expression, =| repressed expression, --- binding, -+- dissociation, ..> indirect effect, -/- lost interaction, ... state change.
elf2b group (elf2b, elf1, elf2a, 117271979 [ELF1_2_4]) => casp7/117269417 [CASP7]
prdx4 -| xiap
xiap -| casp7/117269417 [CASP7]; traf4a
casp7/117269417 [CASP7] -| lmnb2/lmnl3/lmnb1; eif5; parp1
traf4a -> map3k5/si:ch211-1i11.3
map3k5/si:ch211-1i11.3 -> mapk8b group (mapk8b, mapk8a, mapk9, mapk10) (indirect effect)
mapk8b group -> jun/june/117271897 [JUN] (phosphorylation)
jun/june/117271897 [JUN] => dusp10
dusp10 -| mapk8b group
eif2ak3 -> atf4a/atf4b
atf4a/atf4b -| xiap (repression)
117266700 [HTRA2] -| xiap
casp10/casp8/117271616 [CASP8] -> casp7/117269417 [CASP7]
egfra/117264749 [EGFR] -> kras/zgc:55558
kras/zgc:55558 -> braf
braf -> mapk1/mapk3
the complex of stk3 + sav1 + lats2/lats1 -| xiap (repression)
atm -> tp63
atr -> tp63
traf6 -> the complex of tab2 + map3k7/117267585 [MAP3K7]
map3k7/117267585 [MAP3K7] -> map2k7 (phosphorylation)
map2k7 -> mapk8b group (phosphorylation)

Genes
apaf1 (117249347): apoptotic protease-activating factor [K02084]
boka (117254140): Bcl-2-related ovarian killer protein [K02561]
bokb (117263079): Bcl-2-related ovarian killer protein [K02561]
traf6 (117257648): TNF receptor-associated factor 6 [K03175; EC 2.3.2.27]
eif5 (117267396): translation initiation factor 5 [K03262]
prdx4 (117262604): peroxiredoxin-4 [K03386; EC 1.11.1.24]
117264749: melanoma receptor tyrosine-protein kinase-like [K04361; EC 2.7.10.1]
egfra (117272055): epidermal growth factor receptor [K04361; EC 2.7.10.1]
braf (117249252): serine/threonine-protein kinase B-raf isoform X1 [K04365; EC 2.7.11.1]
mapk1 (117253153): mitogen-activated protein kinase 1 [K04371; EC 2.7.11.24]
mapk3 (117268290): mitogen-activated protein kinase 3 [K04371; EC 2.7.11.24]
atf4a (117255624): cyclic AMP-dependent transcription factor ATF-4 [K04374]
atf4b (117269048): activating transcription factor 4b [K04374]
casp7 (117247638): caspase 7 [K04397; EC 3.4.22.60]
117269417: caspase 7 [K04397; EC 3.4.22.60]
casp10 (117249157): caspase-8 [K04398; EC 3.4.22.61]
casp8 (117271493): caspase-8 [K04398; EC 3.4.22.61]
117271616: caspase-8-like [K04398; EC 3.4.22.61]
tab2 (117270933): TAK1-binding protein 2 [K04404]
stk3 (117263866): serine/threonine-protein kinase 3 [K04412]
si:ch211-1i11.3 (117266425): mitogen-activated protein kinase kinase kinase 5 [K04426; EC 2.7.11.25]
map3k5 (117270726): mitogen-activated protein kinase kinase kinase 5 [K04426; EC 2.7.11.25]
117267585: mitogen-activated protein kinase kinase kinase 7-like [K04427; EC 2.7.11.25]
map3k7 (117270756): mitogen-activated protein kinase kinase kinase 7 isoform X1 [K04427; EC 2.7.11.25]
map2k7 (117255429): dual specificity mitogen-activated protein kinase kinase 7 isoform X1 [K04431; EC 2.7.12.2]
mapk8b (117246944): LOW QUALITY PROTEIN: mitogen-activated protein kinase 8 [K04440; EC 2.7.11.24]
mapk8a (117248336): mitogen-activated protein kinase 8 isoform X1 [K04440; EC 2.7.11.24]
mapk9 (117260760): mitogen-activated protein kinase 9 isoform X1 [K04440; EC 2.7.11.24]
mapk10 (117269589): mitogen-activated protein kinase 10 isoform X1 [K04440; EC 2.7.11.24]
jun (117253294): transcription factor AP-1 [K04448]
june (117269419): junE proto-oncogene, AP-1 transcription factor subunit [K04448]
117271897: transcription factor AP-1-like [K04448]
xiap (117260567): E3 ubiquitin-protein ligase XIAP [K04725; EC 2.3.2.27]
aifm1 (117266479): apoptosis-inducing factor 1 [K04727; EC 1.-.-.-]
atm (117260068): serine-protein kinase ATM [K04728; EC 2.7.11.1]
tspo (117256795): translocator protein [K05770]
mfn2 (117258271): mitofusin 2 [K06030; EC 3.6.5.-]
atr (117248608): serine/threonine-protein kinase ATR [K06640; EC 2.7.11.1]
lmnb2 (117253919): lamin B [K07611]
lmnl3 (117262153): lamin B [K07611]
lmnb1 (117269611): lamin B [K07611]
kras (117262168): GTPase KRas isoform X1 [K07827]
zgc:55558 (117268371): GTPase HRas [K07827]
rhot1b (117254622): mitochondrial Rho GTPase 1 [K07870; EC 3.6.5.-]
rhot1a (117268405): mitochondrial Rho GTPase 1 [K07870; EC 3.6.5.-]
117266700: HtrA serine peptidase 2 [K08669; EC 3.4.21.108]
117248211: cytochrome c [K08738]
lats2 (117251193): serine/threonine-protein kinase LATS2 [K08791; EC 2.7.11.1]
lats1 (117270910): serine/threonine-protein kinase LATS1 isoform X1 [K08791; EC 2.7.11.1]
eif2ak3 (117267120): eukaryotic translation initiation factor 2-alpha kinase 3 [K08860; EC 2.7.11.1]
elf2b (117255107): ETS-related transcription factor Elf-2b isoform X1 [K09428]
elf1 (117261027): ETS-related transcription factor Elf-1 isoform X1 [K09428]
elf2a (117261202): ETS-related transcription factor Elf-2a isoform X1 [K09428]
117271979: ETS-related transcription factor Elf-1-like isoform X1 [K09428]
traf4a (117260233): TNF receptor-associated factor 4 [K09848]
tp63 (117254171): tumor protein 63 isoform X1 [K10149]
birc6 (117248613): baculoviral IAP repeat-containing protein 6 (apollon) [K10586; EC 2.3.2.23]
sav1 (117267657): scaffold protein salvador [K16686]
117249262: dynamin-1-like protein isoform X1 [K17065; EC 3.6.5.5]
si:dkey-32e23.4 (117252196): dynamin-1-like protein isoform X1 [K17065; EC 3.6.5.5]
dnm1l (117262292): dynamin-1-like protein isoform X1 [K17065; EC 3.6.5.5]
dusp10 (117270825): dual specificity protein phosphatase 10 [K20216; EC 3.1.3.16, 3.1.3.48]
parp1 (117271007): poly [ADP-ribose] polymerase 1 [K24070; EC 2.4.2.30]
